One subsystem of EMBL GEMs Tepidibacter formicigenes DSM 15518, a genome-scale metabolic model of Tepidibacter formicigenes DSM 15518: 6 reactions and 5 genes.
The model file names no subsystems; reactions are grouped by the subsystem or pathway that their identifiers have in BiGG, VMH, KEGG or MetaCyc, so a group may be only a fragment of its pathway.

1. Fumarase, EC 4.2.1.2
   Fumarate + H2O ⇌ L-Malate  (cytosol)
   Genes: WP_072886948.1 and WP_072887100.1

2. Malate dehydrogenase, EC 1.1.1.37
   L-Malate + NAD+ ⇌ H+ + NADH + Oxaloacetate  (cytosol)
   Genes: WP_072889694.1

3. Citrate synthase, EC 2.3.3.3
   Acetyl-CoA + H2O + Oxaloacetate → Citrate + CoA + H+  (cytosol)
   Genes: WP_072887481.1

4. Aconitase, EC 4.2.1.3
   Citrate ⇌ Isocitrate  (cytosol)
   Genes: WP_072887479.1

5. Aconitase (half-reaction B, Isocitrate hydro-lyase), EC 4.2.1.3
   Cis-Aconitate + H2O ⇌ Isocitrate  (cytosol)
   Genes: WP_072887479.1

6. Aconitase (half-reaction A, Citrate hydro-lyase), EC 4.2.1.3
   Citrate ⇌ Cis-Aconitate + H2O  (cytosol)
   Genes: WP_072887479.1

Genes: WP_072887479.1, WP_072887481.1, WP_072886948.1, WP_072887100.1, WP_072889694.1

Subsystem: Citric Acid Cycle